A KEGG organism pathway
Organism: Campylobacter devanensis (Prokaryotes > Bacteria > Campylobacterota > Campylobacter)
The steps and any description are KEGG's general ones. This genome's genes are matched to them by orthology.

[Reactions]
- 2-Carboxy-2,5-dihydro-5-oxofuran-2-acetate <=> 2-Oxo-2,3-dihydrofuran-5-acetate. 2-Carboxy-2,5-dihydro-5-oxofuran-2-acetate <=> 2-Oxo-2,3-dihydrofuran-5-acetate + CO2 (R03470, EC 4.1.1.44). Catalysed by 4-carboxymuconolactone decarboxylase: CIGN_0174.

The pathway described above: Benzoate degradation - Campylobacter devanensis
KEGG pathway cdev00362
Class: Metabolism > Xenobiotics biodegradation and metabolism
